Protoporphyrin-IX biosynthesis in Erythrobacter mangrovi

Class: Porphyrin-containing compound metabolism. Proteins placed by automatic annotation (unreviewed entries).

Sub-pathway: 5-aminolevulinate from glycine
Step 1 of 1: 5-aminolevulinate synthase (EC 2.3.1.37). Genes: hemA (HQR01_11800, A0A7D3XRL2)
  succinyl-CoA + glycine + H(+) = 5-aminolevulinate + CO2 + CoA [RHEA:12921]

Sub-pathway: coproporphyrinogen-III from 5-aminolevulinate
Step 1 of 4: porphobilinogen synthase (EC 4.2.1.24). Genes: hemB (HQR01_05805, A0A7D4B769)
  2 5-aminolevulinate = porphobilinogen + 2 H2O + H(+) [RHEA:24064]
Step 2 of 4: hydroxymethylbilane synthase (EC 2.5.1.61). Genes: hemC (HQR01_14420, A0A7D4BXA7)
  4 porphobilinogen + H2O = hydroxymethylbilane + 4 NH4(+) [RHEA:13185]
Step 4 of 4: uroporphyrinogen decarboxylase (EC 4.1.1.37). Genes: hemE (HQR01_05690, A0A7D4B760)
  uroporphyrinogen III + 4 H(+) = coproporphyrinogen III + 4 CO2 [RHEA:19865]

Sub-pathway: protoporphyrinogen-IX from coproporphyrinogen-III (AdoMet route)
Step 1 of 1: coproporphyrinogen dehydrogenase (EC 1.3.98.3). Genes: HQR01_12550 (A0A7D4CNK5)
  coproporphyrinogen III + 2 S-adenosyl-L-methionine = protoporphyrinogen IX + 2 5'-deoxyadenosine + 2 L-methionine + 2 CO2 [RHEA:15425]

Sub-pathway: protoporphyrin-IX from protoporphyrinogen-IX
Step 1 of 1. Genes: HQR01_05695 (A0A7D4BNA0)
  protoporphyrinogen IX + 3 A = protoporphyrin IX + 3 AH2 [RHEA:62000]
